# Cell cycle organisation > organellar DNA replication > DNA gyrase complex > subunit A

Organism: Hordeum vulgare
Source: MapMan bin assignment (PLAZA 5.0)

Genes assigned to this bin (1):
- Horvu_MOREX_5H01G660600

Identifier: 13.5.3.1
Parent bin: Cell cycle organisation > organellar DNA replication > DNA gyrase complex
